# Polyketide sugar unit biosynthesis - Mycobacterium tuberculosis H37Rv
KEGG pathway mtu00523
Organism: Mycobacterium tuberculosis H37Rv (Prokaryotes > Bacteria > Actinomycetota > Mycobacterium)
Genes are placed on KEGG's reference pathway by orthology. The organism may not use every step.
Class: Metabolism > Metabolism of terpenoids and polyketides

dTDP-L-Rha biosynthesis, Glc-1P => dTDP-L-Rha (module M00793, complete in this genome):
1. D-Glucose 1-phosphate => dTDP-glucose. dTTP + D-Glucose 1-phosphate <=> Diphosphate + dTDP-glucose (R02328, EC 2.7.7.24). Catalysed by glucose-1-phosphate thymidylyltransferase: rmlA (Rv0334).
2. dTDP-glucose => dTDP-4-oxo-6-deoxy-D-glucose. dTDP-glucose <=> dTDP-4-oxo-6-deoxy-D-glucose + H2O (R06513, EC 4.2.1.46). Catalysed by dTDP-glucose 4,6-dehydratase: rmlB (Rv3464), epiB (Rv3784).
3. dTDP-4-oxo-6-deoxy-D-glucose <=> dTDP-4-dehydro-beta-L-rhamnose (R06514, EC 5.1.3.13). Catalysed by dTDP-4-dehydrorhamnose 3,5-epimerase: rmlC (Rv3465).
4. dTDP-4-dehydro-beta-L-rhamnose => dTDP-L-rhamnose. dTDP-L-rhamnose + NADP+ <=> dTDP-4-dehydro-beta-L-rhamnose + NADPH + H+ (R02777, EC 1.1.1.133). Catalysed by dTDP-4-dehydrorhamnose reductase: rmlD (Rv3266c).

Further reactions:
* dTDP-6-deoxy-beta-L-talose <=> dTDP-L-rhamnose (R10279, EC 5.1.3.25). Catalysed by dTDP-L-rhamnose 4-epimerase: galE3 (Rv0536).

Compounds on the reference map, across all species:
D-Glucose 1-phosphate; dTDP-4-dehydro-beta-L-rhamnose; dTDP-glucose; dTDP-6-deoxy-beta-L-talose; dTDP-L-rhamnose; dTDP-4-amino-4,6-dideoxy-D-glucose; dTDP-D-glucuronate; dTDP-3,4-dioxo-2,6-dideoxy-D-glucose; dTDP-D-fucose; dTDP-4-dimethylamino-4,6-dideoxy-5-C-methyl-D-allose; dTDP-4-oxo-5-C-methyl-L-rhamnose; dTDP-4-amino-4,6-dideoxy-5-C-methyl-D-allose; dTDP-4-oxo-6-deoxy-D-glucose; dTDP-3-oxo-6-deoxy-D-glucose; dTDP-3-oxo-4,6-dideoxy-D-glucose; dTDP-3-amino-3,4,6-trideoxy-D-glucose; dTDP-D-desosamine; dTDP-6-deoxy-D-allose; dTDP-3-methyl-4-oxo-2,6-dideoxy-L-allose; dTDP-L-mycarose; Maltol; dTDP-L-megosamine; dTDP-L-olivose; dTDP-L-oleandrose; dTDP-4-oxo-2,6-dideoxy-D-glucose; dTDP-3-amino-3,6-dideoxy-D-glucose; dTDP-4-oxo-6-deoxy-D-allose; dTDP-4-oxo-2,6-dideoxy-L-mannose; dTDP-4-oxo-2,6-dideoxy-D-allose; dTDP-D-mycaminose; dTDP-3-amino-2,3,6-trideoxy-4-keto-D-glucose; dTDP-5-dimethyl-L-lyxose; dTDP-3-oxo-2,6-dideoxy-D-glucose; dTDP-2,6-dideoxy-D-kanosamine; dTDP-D-angolosamine; dTDP-4-oxo-2,3,6-trideoxy-D-glucose; dTDP-4-amino-2,3,4,6-tetradeoxy-D-glucose; dTDP-D-forosamine; dTDP-3-methyl-4-oxo-2,6-dideoxy-D-glucose; dTDP-3-amino-3,6-dideoxy-alpha-D-galactopyranose; dTDP-3-dimethylamino-3,6-dideoxy-alpha-D-galactopyranose; dTDP-3-dehydro-6-deoxy-alpha-D-galactopyranose; dTDP-3-acetamido-3,6-dideoxy-alpha-D-galactopyranose; dTDP-alpha-D-fucofuranose; dTDP-3-O-methyl-4-oxo-2,6-dideoxy-L-mannose; dTDP-3-N,N-dimethylamino-2,3,6-trideoxy-4-keto-D-glucose; dTDP-3-N,N-dimethylamino-4-oxo-2,3,6-trideoxy-L-allose; dTDP-4-hydroxyamino-4,6-dideoxy-alpha-D-glucose; dTDP-4-deoxy-4-thio-alpha-D-digitoxose; dTDP-3-O-methyl-beta-L-rhamnose; dTDP-4-oxo-alpha-D-xylose; dTDP-4-oxo-2-deoxy-alpha-D-pentos-2-ene; dTDP-4-oxo-2-deoxy-beta-L-xylose; dTDP-4-amino-2,4-dideoxy-beta-L-xylose; dTDP-4-methylamino-2,4-dideoxy-beta-L-xylose; dTDP-4-ethylamino-3-O-methyl-2,4-dideoxy-L-threo-pentopyranose; dTDP-3-methyl-4-oxo-alpha-D-ribopyranose; dTDP-madurosamine

Modules complete in this genome:
* dTDP-L-Rha biosynthesis, Glc-1P => dTDP-L-Rha (M00793)

Related pathways:
* Novobiocin biosynthesis; Amino sugar and nucleotide sugar metabolism; Streptomycin biosynthesis

References:
* Rawlings BJ. Type I polyketide biosynthesis in bacteria (Part A--erythromycin biosynthesis). Nat Prod Rep 18:190-227 (2001) doi:10.1039/b009329g
* Rawlings BJ. Type I polyketide biosynthesis in bacteria (part B). Nat Prod Rep 18:231-81 (2001) doi:10.1039/B100191O
* Wohlert S et al. Insights about the biosynthesis of the avermectin deoxysugar L-oleandrose through heterologous expression of Streptomyces avermitilis deoxysugar genes in Streptomyces lividans. Chem Biol 8:681-700 (2001) doi:10.1016/S1074-5521(01)00043-6
* Bate N et al. The mycarose-biosynthetic genes of Streptomyces fradiae, producer of tylosin. Microbiology 146 ( Pt 1):139-46 (2000) doi:10.1099/00221287-146-1-139
* Amann S et al. (Chemo)enzymatic synthesis of dTDP-activated 2,6-dideoxysugars as building blocks of polyketide antibiotics. Carbohydr Res 335:23-32 (2001) doi:10.1016/S0008-6215(01)00195-1
* Thibodeaux CJ et al. Unusual sugar biosynthesis and natural product glycodiversification. Nature 446:1008-16 (2007) doi:10.1038/nature05814
* Volchegursky Y et al. Biosynthesis of the anti-parasitic agent megalomicin: transformation of erythromycin to megalomicin in Saccharopolyspora erythraea. Mol Microbiol 37:752-62 (2000) doi:10.1046/j.1365-2958.2000.02059.x
* Mironov VA et al. Biogenesis and regulation of biosynthesis of erythromycins in Saccharopolyspora. Appl Biochem Microbiol 40:531-541 (2004) doi:10.1023/B:ABIM.0000046985.66328.7a
* Tello M et al. Characterisation of Streptomyces spheroides NovW and revision of its functional assignment to a dTDP-6-deoxy-D-xylo-4-hexulose 3-epimerase. Chem Commun (Camb) 1079-81 (2006) doi:10.1039/b515763c
* Takahashi H et al. Biosynthesis of TDP-l-mycarose: the specificity of a single enzyme governs the outcome of the pathway. J Am Chem Soc 127:9340-1 (2005) doi:10.1021/ja051409x
* Aguirrezabalaga I et al. Identification and expression of genes involved in biosynthesis of L-oleandrose and its intermediate L-olivose in the oleandomycin producer Streptomyces antibioticus. Antimicrob Agents Chemother 44:1266-75 (2000) doi:10.1128/AAC.44.5.1266-1275.2000
* Rodriguez L et al. Functional analysis of OleY L-oleandrosyl 3-O-methyltransferase of the oleandomycin biosynthetic pathway in Streptomyces antibioticus. J Bacteriol 183:5358-63 (2001) doi:10.1128/JB.183.18.5358-5363.2001
* Useglio M et al. TDP-L-megosamine biosynthesis pathway elucidation and megalomicin a production in Escherichia coli. Appl Environ Microbiol 76:3869-77 (2010) doi:10.1128/AEM.03083-09
* Liu W et al. Biosynthesis of the enediyne antitumor antibiotic C-1027. Science 297:1170-3 (2002) doi:10.1126/science.1072110
* Van Lanen SG et al. Characterization of the maduropeptin biosynthetic gene cluster from Actinomadura madurae ATCC 39144 supporting a unifying paradigm for enediyne biosynthesis. J Am Chem Soc 129:13082-94 (2007) doi:10.1021/ja073275o
* Gao Q et al. Deciphering indolocarbazole and enediyne aminodideoxypentose biosynthesis through comparative genomics: insights from the AT2433 biosynthetic locus. Chem Biol 13:733-43 (2006) doi:10.1016/j.chembiol.2006.05.009
* Simkhada D et al. Cloning and characterization of CalS7 from Micromonospora echinospora sp. calichensis as a glucose-1-phosphate nucleotidyltransferase. Biotechnol Lett 31:147-53 (2009) doi:10.1007/s10529-008-9844-9
* Singh S et al. A general NMR-based strategy for the in situ characterization of sugar-nucleotide-dependent biosynthetic pathways. Org Lett 16:3220-3 (2014) doi:10.1021/ol501241a
* Singh S et al. Structural and functional characterization of CalS11, a TDP-rhamnose 3'-O-methyltransferase involved in calicheamicin biosynthesis. ACS Chem Biol 8:1632-9 (2013) doi:10.1021/cb400068k
* Liang ZX. Complexity and simplicity in the biosynthesis of enediyne natural products. Nat Prod Rep 27:499-528 (2010) doi:10.1039/b908165h
* Singh S et al. Structural Characterization of CalS8, a TDP-alpha-D-Glucose Dehydrogenase Involved in Calicheamicin Aminodideoxypentose Biosynthesis. J Biol Chem 290:26249-58 (2015) doi:10.1074/jbc.M115.673459
* Peltier-Pain P et al. Characterization of Early Enzymes Involved in TDP-Aminodideoxypentose Biosynthesis en Route to Indolocarbazole AT2433. Chembiochem 16:2141-6 (2015) doi:10.1002/cbic.201500365
* Singh S et al. Structural characterization of AtmS13, a putative sugar aminotransferase involved in indolocarbazole AT2433 aminopentose biosynthesis. Proteins 83:1547-54 (2015) doi:10.1002/prot.24844
